MapMan bin: RNA processing > RNA modification > thiolation
Species: Trochodendron aralioides
Database: MapMan bin assignment (PLAZA 5.0)
Identifier: 16.5.5
Parent bin: RNA processing > RNA modification
Child terms with annotated genes: RNA processing > RNA modification > thiolation > CTU1-URM1 pathway (10)

RNA processing > RNA modification > thiolation > CTU1-URM1 pathway (10):
TAR626G1444, TAR624G0219, TAR583G0001, TAR633G2604, TAR375G0946, TAR376G0763, TAR636G2120, TAR633G2718, TAR636G0701, TAR628G0269
